Organism: Homo sapiens

Components:
- ISLR (Immunoglobulin superfamily containing leucine-rich repeat protein, UniProt O14498)
- STK11IP (Serine/threonine-protein kinase 11-interacting protein, UniProt Q8N1F8)
- CDC6 (DNA replication factor CDC6, UniProt Q99741)
- USP3 (Ubiquitin carboxyl-terminal hydrolase 3, UniProt Q9Y6I4)

hu.MAP: huMAP3_01929.1
Evidence: machine learning method evidence used in automatic assertion (ECO:0008004)

Complex: Predicted complex CDC6-ISLR-STK11IP-USP3
Complex Portal accession: CPX-10869